Glycine biosynthesis in Mesobacillus subterraneus

Class: Amino-acid biosynthesis. Proteins placed by automatic annotation (unreviewed entries).

Sub-pathway: glycine from L-serine
Step 1 of 1: glycine hydroxymethyltransferase (EC 2.1.2.1). Genes: glyA (UB32_08345, A0A0D6Z9K8)
  (6R)-5,10-methylene-5,6,7,8-tetrahydrofolate + glycine + H2O = (6S)-5,6,7,8-tetrahydrofolate + L-serine [RHEA:15481]
